Carbohydrate-active enzymes of one genome, by CAZy family (locus or protein name [GenBank protein]).
Glycoside Hydrolases (GH) in 68 proteins; GlycosylTransferases (GT) in 48 proteins; Polysaccharide Lyases (PL) in 3 proteins; Carbohydrate Esterases (CE) in 5 proteins; Carbohydrate-Binding Modules (CBM) in 11 proteins

GH1
  G7Z36_08315 (AscB) [QIJ48207.1]
  G7Z36_06970 [QIJ47958.1]
  G7Z36_12140 [QIJ48898.1]
  G7Z36_04375 [QIJ47495.1]
  G7Z36_05595 [QIJ47712.1]
  G7Z36_17900 [QIJ49950.1]
  G7Z36_19530 [QIJ50244.1]
GH2
  G7Z36_12710 [QIJ49000.1]
GH3
  G7Z36_15325 [QIJ49469.1]
  G7Z36_08355 (BglX) [QIJ48214.1]
  G7Z36_16090 (NagZ) [QIJ49614.1]
GH4
  G7Z36_00455 [QIJ46774.1]
  G7Z36_00095 [QIJ46715.1]
  G7Z36_24165 [QIJ51092.1]
  G7Z36_15485 [QIJ49500.1]
  G7Z36_23540 [QIJ50974.1]
GH5
  G7Z36_13025 [QIJ49054.1]
GH8
  G7Z36_01185 (BcsZ) [QIJ46907.1]
  G7Z36_01135 [QIJ46897.1]
GH13
  G7Z36_09325 (AmyA) [QIJ48388.1]
  G7Z36_00905 [QIJ46859.1]
  G7Z36_23530 (TreC) [QIJ50972.1]
GH18
  G7Z36_15655 [QIJ49534.1]
GH20
  G7Z36_23505 [QIJ50967.1]
GH23
  G7Z36_04020 (MltC) [QIJ47427.1]
  G7Z36_09985 (EmtA) [QIJ48510.1]
  G7Z36_22360 (SltY) [QIJ50766.1]
  G7Z36_17545 [QIJ49884.1]
  G7Z36_06665 (MltF) [QIJ51514.1]
  G7Z36_24450 [QIJ51146.1]
GH23+CBM50+CBM50
  G7Z36_21215 (MltD) [QIJ50560.1]
GH24
  G7Z36_06230 [QIJ47826.1]
  G7Z36_17645 [QIJ49902.1]
GH27
  G7Z36_12670 [QIJ48993.1]
GH31
  G7Z36_17870 [QIJ49944.1]
GH32
  G7Z36_04865 [QIJ47579.1]
  G7Z36_19515 [QIJ50242.1]
GH36
  G7Z36_02945 [QIJ47237.1]
  G7Z36_25625 [QIJ51345.1]
GH37
  G7Z36_01245 (TreF) [QIJ46919.1]
  G7Z36_10030 [QIJ48519.1]
GH39
  G7Z36_08725 [QIJ48283.1]
GH42
  G7Z36_20215 [QIJ50372.1]
  G7Z36_23705 [QIJ51007.1]
GH43
  G7Z36_21765 [QIJ50655.1]
GH43+CBM91
  G7Z36_23220 [QIJ50919.1]
  G7Z36_23330 [QIJ50934.1]
GH53
  G7Z36_20220 [QIJ50373.1]
GH77
  G7Z36_01780 (MalQ) [QIJ47017.1]
GH78
  G7Z36_13890 [QIJ49211.1]
GH88
  G7Z36_03885 [QIJ47405.1]
GH102
  G7Z36_05080 (MltA) [QIJ47614.1]
GH103
  G7Z36_05675 (MltB) [QIJ47728.1]
GH104
  G7Z36_03365 [QIJ47314.1]
GH105
  G7Z36_09490 [QIJ48416.1]
GH108
  G7Z36_11795 [QIJ48838.1]
GH127
  G7Z36_00815 [QIJ46842.1]
GH186
  G7Z36_16300 (MdoG) [QIJ49654.1]
  G7Z36_14260 [QIJ49279.1]
GHnc
  G7Z36_00910 [QIJ46860.1]
  G7Z36_15130 [QIJ49432.1]
  G7Z36_16140 (YceG) [QIJ49623.1]
GT2
  G7Z36_08750 [QIJ48288.1]
  G7Z36_00625 [QIJ46805.1]
  G7Z36_08810 [QIJ48299.1]
  G7Z36_00700 [QIJ46820.1]
  G7Z36_01395 (ArnC) [QIJ46945.1]
  G7Z36_08820 [QIJ48301.1]
  G7Z36_01115 (BcsA) [QIJ46894.1]
  G7Z36_01175 (BcsA) [QIJ46905.1]
  G7Z36_01470 [QIJ46960.1]
  G7Z36_00635 [QIJ46807.1]
  G7Z36_21000 [QIJ50523.1]
  G7Z36_16295 (MdoH) [QIJ49653.1]
GT4
  G7Z36_00645 [QIJ46809.1]
  G7Z36_00640 [QIJ46808.1]
  G7Z36_08715 [QIJ48282.1]
  G7Z36_08740 [QIJ48286.1]
  G7Z36_08815 [QIJ48300.1]
  G7Z36_08720 [QIJ51529.1]
GT4+GT2
  G7Z36_24120 [QIJ51085.1]
GT5
  G7Z36_01740 (GlgA) [QIJ47009.1]
GT9
  G7Z36_00650 (RfaQ) [QIJ46810.1]
  G7Z36_00680 (RfaF) [QIJ46816.1]
  G7Z36_00675 (RfaC) [QIJ46815.1]
  G7Z36_00660 [QIJ46812.1]
  G7Z36_15720 [QIJ51622.1]
GT19
  G7Z36_21365 (LpxB) [QIJ50581.1]
GT20
  G7Z36_09475 (OtsA) [QIJ48413.1]
GT26
  G7Z36_25185 (RffM) [QIJ51270.1]
GT28
  G7Z36_21865 (MurG) [QIJ50675.1]
GT30
  G7Z36_00630 (WaaA) [QIJ46806.1]
GT35
  G7Z36_01745 (GlgP) [QIJ47010.1]
  G7Z36_01775 (MalP) [QIJ47016.1]
GT51
  G7Z36_02620 (MtgA) [QIJ47176.1]
  G7Z36_06845 (PbpC) [QIJ47933.1]
  G7Z36_01875 (MrcA) [QIJ47036.1]
  G7Z36_21520 (MrcB) [QIJ50610.1]
GT56
  G7Z36_25195 [QIJ51272.1]
GT73
  G7Z36_00670 [QIJ46814.1]
GT83
  G7Z36_01410 (ArnT) [QIJ46948.1]
GT84+GH189+GH94
  G7Z36_14335 [QIJ49293.1]
GT111+GT8
  G7Z36_08800 [QIJ48297.1]
GT119
  G7Z36_21870 (FtsW) [QIJ50676.1]
  G7Z36_18735 (MrdB) [QIJ50096.1]
GT120
  G7Z36_25190 (WzyE) [QIJ51271.1]
GT121
  G7Z36_00665 [QIJ46813.1]
GT123
  G7Z36_08710 [QIJ48281.1]
PL9
  G7Z36_25975 [QIJ51406.1]
PL22
  G7Z36_04840 [QIJ47574.1]
  G7Z36_04875 [QIJ47581.1]
CE4
  G7Z36_16650 (PuuE) [QIJ49716.1]
CE8
  G7Z36_18180 [QIJ50006.1]
CE9
  G7Z36_02960 (NagA) [QIJ47240.1]
  G7Z36_18585 (NagA) [QIJ50074.1]
CE11
  G7Z36_21835 (LpxC) [QIJ50669.1]
CBM34+GH13
  G7Z36_20650 (MalZ) [QIJ50457.1]
CBM41+CBM48+GH13
  G7Z36_21535 (PulA) [QIJ50613.1]
CBM48+GH13
  G7Z36_01725 (GlgB) [QIJ47006.1]
  G7Z36_01730 (GlgX) [QIJ47007.1]
CBM50
  G7Z36_04445 [QIJ47508.1]
  G7Z36_09580 (MepM) [QIJ48434.1]
  G7Z36_05400 (NlpD) [QIJ47674.1]

Together, these records describe Raoultella ornithinolytica WM1.